MapMan bin: RNA biosynthesis > transcriptional regulation > transcription factor (EIL)
Species: Eucalyptus grandis
Database: MapMan bin assignment (PLAZA 5.0)
Identifier: 15.5.11
Parent bin: RNA biosynthesis > transcriptional regulation

Genes assigned to this bin (4):
- LOC104433821 (ETHYLENE INSENSITIVE 3-like 3 protein)
- LOC104420242 (putative ETHYLENE INSENSITIVE 3-like 4 protein)
- LOC104454048 (ETHYLENE INSENSITIVE 3-like 1 protein)
- LOC104421411 (protein ETHYLENE INSENSITIVE 3)
